# Cell cycle organisation > DNA replication

Organism: Carica papaya
Source: MapMan bin assignment (PLAZA 5.0)

Cell cycle organisation > DNA replication > preinitiation (21):
Cpa.g.sc11.17, Cpa.g.sc112.42, Cpa.g.sc12.228, Cpa.g.sc128.14, Cpa.g.sc150.47, Cpa.g.sc166.27, Cpa.g.sc17.70, Cpa.g.sc1761.2, Cpa.g.sc18.41, Cpa.g.sc19.83, Cpa.g.sc233.13, Cpa.g.sc30.68, Cpa.g.sc397.6, Cpa.g.sc42.107, Cpa.g.sc42.108, Cpa.g.sc43.140, Cpa.g.sc43.143, Cpa.g.sc50.34, Cpa.g.sc65.90, Cpa.g.sc84.65, Cpa.g.sc973.4

Cell cycle organisation > DNA replication > initiation (7):
Cpa.g.sc10.228 Cpa.g.sc114.44 Cpa.g.sc18.23 Cpa.g.sc19.176 Cpa.g.sc37.143 Cpa.g.sc43.113 Cpa.g.sc9.42

Cell cycle organisation > DNA replication > elongation (22):
Cpa.g.c43525 Cpa.g.sc103.12 Cpa.g.sc103.53 Cpa.g.sc1086.1 Cpa.g.sc112.81 Cpa.g.sc1312.2 Cpa.g.sc137.10 Cpa.g.sc161.34 Cpa.g.sc28.78 Cpa.g.sc32.131 Cpa.g.sc32.132 Cpa.g.sc32.133 Cpa.g.sc42.182 Cpa.g.sc43.150 Cpa.g.sc43.8 Cpa.g.sc43.82 Cpa.g.sc5.8 Cpa.g.sc55.134 Cpa.g.sc74.70 Cpa.g.sc77.52 Cpa.g.sc79.44 Cpa.g.sc85.67

Cell cycle organisation > DNA replication > maturation (5):
Cpa.g.c34135 Cpa.g.sc10.23 Cpa.g.sc135.32 Cpa.g.sc30.52 Cpa.g.sc48.229

Cell cycle organisation > DNA replication > telomere replication (14):
Cpa.g.c37201, Cpa.g.sc1.421, Cpa.g.sc10.94, Cpa.g.sc245.15, Cpa.g.sc245.16, Cpa.g.sc25.106, Cpa.g.sc376.1, Cpa.g.sc41.65, Cpa.g.sc48.123, Cpa.g.sc62.43, Cpa.g.sc81.127, Cpa.g.sc85.113, Cpa.g.sc92.112, Cpa.g.sc92.17

Cell cycle organisation > DNA replication > endoreduplication (2):
Cpa.g.sc45.25, Cpa.g.sc84.111

Identifier: 13.2
Parent bin: Cell cycle organisation
Child terms with annotated genes: Cell cycle organisation > DNA replication > preinitiation (21); Cell cycle organisation > DNA replication > initiation (7); Cell cycle organisation > DNA replication > elongation (22); Cell cycle organisation > DNA replication > maturation (5); Cell cycle organisation > DNA replication > telomere replication (14); Cell cycle organisation > DNA replication > endoreduplication (2)
